Organism: Streptomyces solincola. Proteins placed by automatic annotation (unreviewed entries).

Sub-pathway: CDP-diacylglycerol from sn-glycerol 3-phosphate
Step 3 of 3: phosphatidate cytidylyltransferase (EC 2.7.7.41). Genes: C6N75_20025 (A0A2S9PSW7)
  a 1,2-diacyl-sn-glycero-3-phosphate + CTP + H(+) = a CDP-1,2-diacyl-sn-glycerol + diphosphate [RHEA:16229]

Pathway: CDP-diacylglycerol biosynthesis (phospholipid metabolism) in Streptomyces solincola.
